A KEGG organism pathway
Organism: Pseudodesulfovibrio portus (Prokaryotes > Bacteria > Thermodesulfobacteriota > Pseudodesulfovibrio)
Projected from a reference pathway through KEGG orthologs, so not all of it need apply to this organism.

Reactions
* 1-Hydroxymethylnaphthalene => 1-Naphthaldehyde. 1-Hydroxymethylnaphthalene + NAD+ <=> 1-Naphthaldehyde + NADH + H+ (R06917, EC 1.1.1.1). Catalysed by alcohol dehydrogenase: JCM14722_31250, JCM14722_03920; alcohol dehydrogenase: JCM14722_31280.
* (2-Naphthyl)methanol => 2-Naphthaldehyde. (2-Naphthyl)methanol + NAD+ <=> 2-Naphthaldehyde + NADH + H+ (R06927, EC 1.1.1.1). Catalysed by alcohol dehydrogenase: JCM14722_31250, JCM14722_03920; alcohol dehydrogenase: JCM14722_31280.

Name of this pathway: Naphthalene degradation - Pseudodesulfovibrio portus
KEGG pathway ppor00626
Class: Metabolism > Xenobiotics biodegradation and metabolism
